One subsystem of EMBL GEMs Desulfotomaculum alcoholivorax DSM 16058, a genome-scale metabolic model of Desulfotomaculum alcoholivorax DSM 16058: 3 reactions and 1 gene.
The model file names no subsystems; reactions are grouped by the subsystem or pathway that their identifiers have in BiGG, VMH, KEGG or MetaCyc, so a group may be only a fragment of its pathway.

- Allantoin [extracellular space] + H+ [extracellular space] ⇌ Allantoin [cytosol] + H+ [cytosol]. Allantoin transport in via proton symport, no gene assigned.
- ATP + Deoxyguanosine → ADP + DGMP + H+ in the cytosol. Deoxyguanosine kinase (EC 2.7.1.113, 2.7.1.145, 2.7.1.74), no gene assigned.
- ATP + IDP → ADP + ITP in the cytosol. Nucleoside diphosphate kinase  ATPIDP (EC 2.7.4.6), encoded by WP_027364265.1.

Subsystem: Purine metabolism